MapMan bin: Protein biosynthesis > ribosome biogenesis > large ribosomal subunit (LSU) > LSU processome > pre-60S ribosomal subunit nuclear assembly > assembly factor (NOP4)
Species: Manihot esculenta
Database: MapMan bin assignment (MapMan store resource 540)
Identifier: 17.1.2.2.1.2
Parent bin: Protein biosynthesis > ribosome biogenesis > large ribosomal subunit (LSU) > LSU processome > pre-60S ribosomal subunit nuclear assembly

Genes assigned to this bin (1):
- manes.04g086300
